Transport to the Golgi and subsequent modification

Organism: Drosophila melanogaster
Source: Reactome R-DME-948021

Inferred computationally, by protein orthology, from the curated human pathway; names of forms and residue numbers follow that pathway's proteins.

References, PMID: 12717434, 3594573, 10412983

Parent pathway: Asparagine N-linked glycosylation
Contains the pathways:
- ER to Golgi Anterograde Transport
- N-glycan trimming and elongation in the cis-Golgi
- N-glycan antennae elongation in the medial/trans-Golgi

Members (sub-pathways included) (121): Acp76A, Ank, Arf1, Arf4, ArfGAP1, ArfGAP3, Arp1, Arp10, Bet1, Bet3, Bet5, CG13937, CG14015, CG14024, CG17883, CG31743, CG5510, CG9067, CG9095, CG9175, CG9536, CHOp24, Cog1, Cog2, Cog3, Cog4, Cog6, Cog7, Cog8, DCTN2-p50, DCTN3-p24, DCTN4-p62, DCTN5-p25, DCTN6-p27, Dhc64C, Dlic, Dred, FucT6, FucTA, Fuca, GM130, GluRIB, Gos28, Grasp65, Hasp, KdelR, Membrin, Mgat1, Mgat2, Mgat3, Mgat4a, Mgat4b, Mp, Nsf2, PAPLA1, Rab1, RabX6, SIDL, Sar1, Sdic1, Sdic2, Sdic3, Sdic4, SdicC, Sec13, Sec23, Sec24AB, Sec24CD, Sec31, SiaT, Slh, Spn28B, Spn28Da, Spn28Db, Spn28F, Spn38F, Spn42Dd, Spn42De, Spn43Aa, Spn43Ab, Spn43Ad, Spn53F, Syx17, Syx5, Tango1, Trs20, Trs23, Trs31, Trs33, Ykt6, alpha-Man-IIa, alpha-Man-IIb, alpha-Man-Ia, alpha-Man-Ic, alpha-Spec, alphaCOP, alphaSnap, bai, beta'COP, beta-Spec, beta4GalNAcTA, beta4GalNAcTB, betaCOP, brun, cni, ctp, deltaCOP, eca, epsilonCOP, ergic53, fws, gammaCOP, gammaSnap1, garz, hig, kst, p115, p24-1, p24-2, sw, zetaCOP